AGORA2 Megasphaera micronuciformis F0359: Lipopolysaccharide biosynthesis
Organism: Megasphaera micronuciformis F0359
30 reactions and 14 genes.
Reactions are grouped by the subsystem they have in other AGORA2 strains.

1. 3-deoxy-D-manno-octulosonic-acid 8-phosphate synthease, reversible (KDOPSr), EC 2.5.1.55
   D-Arabinose 5-phosphate + H2O + Phosphoenolpyruvate <=> 3-Deoxy-D-manno-octulosonate 8-phosphate + phosphate  (cytoplasm)
   Genes: HMPREF9429_RS01040

2. 3-deoxy-manno-octulosonate-8-phosphatase (KDOPP), EC 3.1.3.45
   H2O + 3-Deoxy-D-manno-octulosonate 8-phosphate => 3-Deoxy-D-manno-2-octulosonate + phosphate  (cytoplasm)
   Genes: HMPREF9429_RS01030

3. 3-deoxy-manno-octulosonate cytidylyltransferase (KDOCT2), EC 2.7.7.38
   CTP + 3-Deoxy-D-manno-2-octulosonate => CMP-3-deoxy-D-manno-octulosonate + Diphosphate  (cytoplasm)
   Genes: HMPREF9429_RS01045

4. 3-deoxy-D-manno-octulosonic acid transferase (CDOSKT), EC 2.4.99.13
   CMP-3-deoxy-D-manno-octulosonate + KDO-lipid IV(A) <=> CMP + H+ + KDO(2)-lipid IV(A)  (cytoplasm)
   Genes: HMPREF9429_RS01055

5. Endotoxin Synthesis (lauroyl transferase) (EDTXS1), EC 2.3.1.-
   Dodecanoyl-ACP (n-C12:0ACP) + KDO(2)-lipid IV(A) => acyl carrier protein + KDO(2)-lipid IV(A) with laurate  (cytoplasm)
   Genes: HMPREF9429_RS01025 or HMPREF9429_RS05040

6. Endotoxin Synthesis (myristoyl transferase) (EDTXS2), EC 2.3.1.-
   KDO(2)-lipid IV(A) with laurate + Myristoyl-ACP (n-C14:0ACP) => acyl carrier protein + KDO(2)-lipid (A)  (cytoplasm)

7. heptosyltransferase I (LPS core synthesis) (HEPT1), EC 2.4.1.-
   ADP-L-glycero-D-manno-heptose + KDO(2)-lipid (A) => ADP + H+ + heptosyl-kdo2-lipidA  (cytoplasm)
   Genes: HMPREF9429_RS07875

8. heptosyltransferase II (LPS core synthesis) (HEPT2), EC 2.4.1.-
   ADP-L-glycero-D-manno-heptose + heptosyl-kdo2-lipidA => ADP + H+ + heptosyl-heptosyl-kdo2-lipidA  (cytoplasm)
   Genes: HMPREF9429_RS07870

9. LPS heptose kinase I (LPS core synthesis) (HEPK1), EC 2.7.1.166
   ATP + heptosyl-heptosyl-kdo2-lipidA => ADP + H+ + phospho-heptosyl-heptosyl-kdo2-lipidA  (cytoplasm)

10. heptosyltransferase III (LPS core synthesis) (HEPT3), EC 2.4.1.-
   ADP-L-glycero-D-manno-heptose + phospho-heptosyl-heptosyl-kdo2-lipidA => ADP + H+ + heptosyl-phospho-heptosyl-heptosyl-kdo2-lipidA  (cytoplasm)

11. LPS heptose kinase II (LPS core synthesis) (HEPK2), EC 2.7.1.167
   ATP + heptosyl-phospho-heptosyl-heptosyl-kdo2-lipidA => ADP + H+ + phospho-heptosyl-phospho-heptosyl-heptosyl-kdo2-lipidA  (cytoplasm)

12. 3-deoxy-D-manno-octulosonic acid transferase III (LPS core biosynthesis) (MOAT3C), EC 2.4.99.12
   CMP-3-deoxy-D-manno-octulosonate + phospho-heptosyl-phospho-heptosyl-heptosyl-kdo2-lipidA => CMP + H+ + kdo-phospho-heptosyl-phospho-heptosyl-heptosyl-kdo2-lipidA  (cytoplasm)

13. rhamnosyltransferase I (LPS core biosynthesis) (RHAT1), EC 2.4.1.-
   dTDP-L-rhamnose + kdo-phospho-heptosyl-phospho-heptosyl-heptosyl-kdo2-lipidA => dTDP + H+ + inner core oligosaccharide lipid A (E coli)  (cytoplasm)

14. glucosyltransferase I (LPS core synthesis) (GLCTR1), EC 2.4.1.-
   inner core oligosaccharide lipid A (E coli) + UDPglucose => glucosyl-inner core oligosaccharide lipid A + H+ + UDP  (cytoplasm)

15. galactosyltransferase I (LPS core synthesis) (GALT1), EC 2.4.1.-
   glucosyl-inner core oligosaccharide lipid A + UDPglucose => galactosyl-glucosyl-inner core oligosaccharide lipid A + H+ + UDP  (cytoplasm)

16. glucosyltransferase II (LPS core synthesis) (GLCTR2), EC 2.4.1.-
   galactosyl-glucosyl-inner core oligosaccharide lipid A + UDPglucose => glucosyl-galactosyl-glucosyl-inner core oligosaccharide lipid A + H+ + UDP  (cytoplasm)

17. glucosyltransferase III (LPS core synthesis) (GLCTR3), EC 2.4.1.-
   glucosyl-galactosyl-glucosyl-inner core oligosaccharide lipid A + UDPglucose => glucosyl-glucosyl-galactosyl-glucosyl-inner core oligosaccharide lipid A + H+ + UDP  (cytoplasm)

18. heptosyltransferase IV (LPS core synthesis) (HEPT4), EC 2.4.1.56
   ADP-L-glycero-D-manno-heptose + glucosyl-glucosyl-galactosyl-glucosyl-inner core oligosaccharide lipid A => ADP + core oligosaccharide lipid A + H+  (cytoplasm)

19. 3-deoxy-D-manno-octulosonic acid transferase (MOAT), EC 2.4.99.12
   CMP-3-deoxy-D-manno-octulosonate + 2,3,23-Tetrakis(beta-hydroxymyristoyl)-D-glucosaminyl-1,6-beta-D-glucosamine 1,4-bisphosphate => CMP + H+ + KDO-lipid IV(A)  (cytoplasm)
   Genes: HMPREF9429_RS01055

20. sedoheptulose 7-phosphate isomerase (reversible) (S7PIr), EC 5.3.1.-
   Sedoheptulose 7-phosphate <=> D-Glycero-D-manno-heptose 7-phosphate  (cytoplasm)

21. D-glycero-D-manno-heptose 7-phosphate kinase (GMHEPK), EC 2.7.1.167, 2.7.7.70
   ATP + D-Glycero-D-manno-heptose 7-phosphate => ADP + D-Glycero-D-manno-heptose 1,7-bisphosphate + H+  (cytoplasm)

22. D-glycero-D-manno-heptose 1,7-bisphosphate phosphatase (GMHEPPA), EC 3.1.3.82, 3.1.3.83
   D-Glycero-D-manno-heptose 1,7-bisphosphate + H2O => D-Glycero-D-manno-heptose 1-phosphate + phosphate  (cytoplasm)
   Genes: HMPREF9429_RS07880

23. D-glycero-D-manno-hepose 1-phosphate adenyltransferase (GMHEPAT), EC 2.7.1.167, 2.7.7.70
   ATP + D-Glycero-D-manno-heptose 1-phosphate + H+ => ADP-D-glycero-D-manno-heptose + Diphosphate  (cytoplasm)

24. ADP-D-glycero-D-manno-heptose epimerase (AGMHE), EC 5.1.3.20
   ADP-D-glycero-D-manno-heptose => ADP-L-glycero-D-manno-heptose  (cytoplasm)
   Genes: HMPREF9429_RS07885

25. dTDP-4-dehydrorhamnose reductase, reversible (TDPDRRr), EC 1.1.1.133
   dTDP-4-dehydro-6-deoxy-L-mannose(2-) + H+ + NADPH <=> dTDP-L-rhamnose + NADP+  (cytoplasm)

26. UDP-3-O-acetylglucosamine deacetylase (UHGADA), EC 3.5.1.108
   H2O + UDP-3-O-(3-hydroxytetradecanoyl)-N-acetylglucosamine => Acetate + UDP-3-O-(3-hydroxytetradecanoyl)-D-glucosamine  (cytoplasm)
   Genes: HMPREF9429_RS01085

27. UDP-3-O-(3-hydroxymyristoyl)glucosamine acyltransferase (U23GAAT), EC 2.3.1.191
   (R)-3-Hydroxytetradecanoyl-[acyl-carrier protein] + UDP-3-O-(3-hydroxytetradecanoyl)-D-glucosamine => acyl carrier protein + H+ + UDP-2,3-bis(3-hydroxytetradecanoyl)glucosamine  (cytoplasm)
   Genes: HMPREF9429_RS05035

28. Lipid A disaccaride synthase (LPADSS), EC 2.4.1.182
   2,3-Bis(3-hydroxytetradecanoyl)-beta-D-glucosaminyl 1-phosphate + UDP-2,3-bis(3-hydroxytetradecanoyl)glucosamine => H+ + Lipid A Disaccharide + UDP  (cytoplasm)
   Genes: HMPREF9429_RS01065

29. Tetraacyldisaccharide 4kinase (TDSK), EC 2.7.1.130
   ATP + Lipid A Disaccharide => ADP + H+ + 2,3,23-Tetrakis(beta-hydroxymyristoyl)-D-glucosaminyl-1,6-beta-D-glucosamine 1,4-bisphosphate  (cytoplasm)
   Genes: HMPREF9429_RS01050

30. UDP-sugar hydrolase (USHD), EC 3.6.1.45
   H2O + UDP-2,3-bis(3-hydroxytetradecanoyl)glucosamine => 2 H+ + 2,3-Bis(3-hydroxytetradecanoyl)-beta-D-glucosaminyl 1-phosphate + UMP  (cytoplasm)

Genes: HMPREF9429_RS07885, HMPREF9429_RS01055, HMPREF9429_RS01025, HMPREF9429_RS05040, HMPREF9429_RS07880, HMPREF9429_RS07875, HMPREF9429_RS07870, HMPREF9429_RS01045, HMPREF9429_RS01030, HMPREF9429_RS01040, HMPREF9429_RS01065, HMPREF9429_RS01050, HMPREF9429_RS05035, HMPREF9429_RS01085